A KEGG organism pathway
Organism: Leguminivora glycinivorella (soybean pod borer) (Eukaryotes > Animals > Insects > Lepidoptera)
The steps and any description are KEGG's general ones. This genome's genes are matched to them by orthology.

Interactions and regulation (reference wiring, genes placed by orthology)
* Key: -> activation, -| inhibition, => induced expression, =| repressed expression, --- binding, -+- dissociation, ..> indirect effect, -/- lost interaction, ... state change.
* Acetylcholine -> mAChR-B/mAChR-A/mAChR-C
* Dopamine -> Dop2R/Dopr2/125235622 [DRD2]
* Calcitonin -> Dh31-R
* N-Acetylaspartylglutamate -> Nmdar1/Nmdar2/125226509 [GRIN3A]
* 4-Aminobutanoate -> Lcch3/Rdl/125228484 [GABRA]
* Serotonin -> Ser-4 group (Ser-4, 125230214 [HTR1], 5-HT2A, 5-HT2B, 125238370 [HTR7])
* L-Glutamate -> Nmdar1 group (Nmdar1, Nmdar2, 125240991 [GRIA3], 125226509 [GRIN3A])
* L-Aspartate -> Nmdar1 group
* L-Cysteate -> Nmdar1 group
* L-Homocysteic acid -> Nmdar1 group
* Gpa2/GPB5/125229037 [GPHB5] -> Lgr1
* Glycine -> pHCl-1
* beta-Alanine -> pHCl-1
* Taurine -> pHCl-1
* Bombesin -> NGR-A14/NGR-A15
* Porphyrin -> 125238273 [TSPO]/125238274 [TSPO]
* Adenosine -> AdoR
* 4-Aminobutanoate -> GABA-B-R3/GABA-B-R2/GABA-B-R1
* Progesterone -> Pgrmc2/125229020 [PGRMC1_2]
* Progesterone -> Pgrmc2/125229020 [PGRMC1_2]

Genes
* mAChR-B (125224870): LOW QUALITY PROTEIN: muscarinic acetylcholine receptor M5 [K04131]
* mAChR-A (125229304): muscarinic acetylcholine receptor DM1 [K04131]
* mAChR-C (125231627): D(3) dopamine receptor [K04134]
* Dop2R (125235291): dopamine D2-like receptor [K04145]
* 125235622: dopamine D2-like receptor [K04145]
* Dopr2 (125225520): dopamine receptor 2-like [K04148]
* Ser-4 (125227928): 5-hydroxytryptamine receptor [K04153]
* 125230214: 5-hydroxytryptamine receptor [K04153]
* 5-HT2A (125241882): 5-hydroxytryptamine receptor 2C [K04157]
* 5-HT2B (125241902): 5-hydroxytryptamine receptor 2A [K04157]
* 125238370: 5-hydroxytryptamine receptor 1-like [K04163]
* NGR-A14 (125230810): neuropeptide CCHamide-2 receptor-like [K04170]
* NGR-A15 (125230967): neuropeptide CCHamide-1 receptor-like [K04170]
* NGR-A9 (125229107): LOW QUALITY PROTEIN: cholecystokinin receptor-like [K04194]
* NGR-A2 (125225336): neuromedin-U receptor 2-like [K05052]
* 125226818: neuromedin-U receptor 2-like [K05052]
* Pbanr (125232244): pyrokinin-1 receptor-like [K05052]
* NGR-A27 (125235978): LOW QUALITY PROTEIN: neuropeptides capa receptor [K05052]
* Dhr-1 (125241591): pyrokinin-1 receptor-like isoform X1 [K05052]
* NGR-A12 (125226550): LOW QUALITY PROTEIN: neuropeptide FF receptor 1-like [K08375]
* BomSIFR (125237831): neuropeptide SIFamide receptor-like [K08375]
* NGR-A30 (125226097): cardioacceleratory peptide receptor-like [K08376]
* NGR-A26 (125226163): LOW QUALITY PROTEIN: cardioacceleratory peptide receptor-like [K08376]
* NPF2 (125238630): pro-neuropeptide Y-like [K05232]
* 125238076: orexin receptor type 2-like [K04239]
* NGR-A5 (125242075): orexin/Hypocretin receptor type 1-like [K04239]
* 125242077: orexin receptor type 2-like [K04239]
* 125242105: orexin/Hypocretin receptor type 1-like [K04239]
* NGR-A34 (125231096): red-sensitive opsin [K04223]
* NGR-A32 (125224795): tachykinin-like peptides receptor 86C [K04224]
* NGR-A33 (125238297): tachykinin-like peptides receptor 86C isoform X1 [K04224]
* NGR-A24 (125242531): tachykinin-like peptides receptor 99D isoform X1 [K04224]
* 125224724: trypsin alpha-3-like [K01312; EC 3.4.21.4]
* 125225264: trypsin CFT-1-like [K01312; EC 3.4.21.4]
* 125225369: trypsin CFT-1-like [K01312; EC 3.4.21.4]
* 125227037: trypsin delta-like [K01312; EC 3.4.21.4]
* 125227430: trypsin-1-like isoform X1 [K01312; EC 3.4.21.4]
* 125227939: trypsin, alkaline C-like [K01312; EC 3.4.21.4]
* 125229013: trypsin CFT-1-like [K01312; EC 3.4.21.4]
* 125230245: trypsin, alkaline A-like [K01312; EC 3.4.21.4]
* 125231574: trypsin, alkaline C-like [K01312; EC 3.4.21.4]
* 125231582: trypsin, alkaline C-like [K01312; EC 3.4.21.4]
* 125231810: trypsin, alkaline B-like [K01312; EC 3.4.21.4]
* 125232743: LOW QUALITY PROTEIN: trypsin CFT-1-like [K01312; EC 3.4.21.4]
* 125236317: trypsin, alkaline A-like [K01312; EC 3.4.21.4]
* 125236838: chymotrypsin-1-like [K01312; EC 3.4.21.4]
* 125236974: trypsin CFT-1-like [K01312; EC 3.4.21.4]
* 125236975: trypsin, alkaline C-like [K01312; EC 3.4.21.4]
* 125237446: trypsin, alkaline B-like isoform X1 [K01312; EC 3.4.21.4]
* 125237494: trypsin-7-like isoform X1 [K01312; EC 3.4.21.4]
* 125237522: trypsin-1-like [K01312; EC 3.4.21.4]
* 125237604: trypsin-7-like [K01312; EC 3.4.21.4]
* 125238944: vitellin-degrading protease-like [K01312; EC 3.4.21.4]
* 125241540: chymotrypsin-2-like [K01312; EC 3.4.21.4]
* 125242093: trypsin 5G1-like [K01312; EC 3.4.21.4]
* 125242715: LOW QUALITY PROTEIN: trypsin alpha-3-like [K01312; EC 3.4.21.4]
* Gpa2 (125228375): thyrostimulin alpha-2 subunit [K25483]
* GPB5 (125227809): thyrostimulin beta-5 subunit-like [K25484]
* 125229037: thyrostimulin beta-5 subunit-like [K25484]
* Lgr1 (125230347): lutropin-choriogonadotropic hormone receptor isoform X1 [K04249]
* AdoR (125227950): adenosine receptor A2b-like isoform X1 [K04266]
* AkhR (125234565): adipokinetic hormone/corazonin-related peptide receptor variant I-like [K04280]
* Dh31-R (125230105): calcitonin gene-related peptide type 1 receptor-like isoform X1 [K04577]
* GABA-B-R3 (125230595): gamma-aminobutyric acid type B receptor subunit 2 [K04615]
* GABA-B-R2 (125237568): gamma-aminobutyric acid type B receptor subunit 2 [K04615]
* GABA-B-R1 (125241697): gamma-aminobutyric acid type B receptor subunit 1 isoform X1 [K04615]
* Nmdar1 (125232050): LOW QUALITY PROTEIN: glutamate [NMDA] receptor subunit 1 [K05208]
* Nmdar2 (125231622): LOW QUALITY PROTEIN: glutamate receptor ionotropic, NMDA 2B-like [K05210]
* 125226509: uncharacterized protein LOC125226509 [K05213]
* 125228484: gamma-aminobutyric acid receptor alpha-like [K05175]
* Lcch3 (125228486): gamma-aminobutyric acid receptor subunit beta-like [K05181]
* Rdl (125240791): gamma-aminobutyric acid receptor subunit beta isoform X1 [K05181]
* 125240991: glutamate receptor 1-like [K05199]
* pHCl-1 (125224751): glycine receptor subunit alpha-4 [K05195]
* 125238273: translocator protein-like isoform X1 [K05770]
* 125238274: translocator protein-like [K05770]
* 125229020: membrane-associated progesterone receptor component 1-like [K17278]
* Pgrmc2 (125229057): membrane-associated progesterone receptor component 1-like [K17278]

Name of this pathway: Neuroactive ligand-receptor interaction - Leguminivora glycinivorella (soybean pod borer)
KEGG pathway lgly04080
Class: Environmental Information Processing > Signaling molecules and interaction
